Protoporphyrin-IX biosynthesis in Naja naja

Class: Porphyrin-containing compound metabolism. Proteins placed by automatic annotation (unreviewed entries).

Sub-pathway: 5-aminolevulinate from glycine
Step 1 of 1: 5-aminolevulinate synthase (EC 2.3.1.37). Genes: ALAS1 (A0A8C6VB59), ENSNNAG00000011726.1 (A0A8C6XQN9)
  succinyl-CoA + glycine + H(+) = 5-aminolevulinate + CO2 + CoA [RHEA:12921]

Sub-pathway: coproporphyrinogen-III from 5-aminolevulinate
Step 1 of 4: porphobilinogen synthase (EC 4.2.1.24). Genes: ALAD (A0A8C6YKX1)
  2 5-aminolevulinate = porphobilinogen + 2 H2O + H(+) [RHEA:24064]
Step 2 of 4: hydroxymethylbilane synthase (EC 2.5.1.61). Genes: HMBS (A0A8C6XT90)
  4 porphobilinogen + H2O = hydroxymethylbilane + 4 NH4(+) [RHEA:13185]
Step 3 of 4: uroporphyrinogen-III synthase (EC 4.2.1.75). Genes: UROS (A0A8C6VFC0)
  hydroxymethylbilane = uroporphyrinogen III + H2O [RHEA:18965]
Step 4 of 4: uroporphyrinogen decarboxylase (EC 4.1.1.37). Genes: UROD (A0A8C6VFH1)
  uroporphyrinogen III + 4 H(+) = coproporphyrinogen III + 4 CO2 [RHEA:19865]
  uroporphyrinogen I + 4 H(+) = coproporphyrinogen I + 4 CO2 [RHEA:31239]

Sub-pathway: protoporphyrinogen-IX from coproporphyrinogen-III (O2 route)
Step 1 of 1: coproporphyrinogen oxidase (EC 1.3.3.3). Genes: CPOX (A0A8C6XNQ1)
  coproporphyrinogen III + O2 + 2 H(+) = protoporphyrinogen IX + 2 CO2 + 2 H2O [RHEA:18257]
